Organism: Glycine max
Source: MapMan bin assignment (MapMan store resource 533)

Genes assigned to this bin (2):
- LOC100784957 (nicotinate N-methyltransferase-like protein)
- LOC102663764 (nicotinate N-methyltransferase 1-like)

MapMan bin: Coenzyme metabolism > NAD/NADP biosynthesis > NAD homeostasis > nicotinate N-methyltransferase (NANMT)
Identifier: 7.9.6.1
Parent bin: Coenzyme metabolism > NAD/NADP biosynthesis > NAD homeostasis
